# External stimuli response > pathogen > effector-triggered immunity (ETI) network > RIN4-RPM1 immune signalling

Organism: Cenchrus purpureus
Source: MapMan bin assignment (PLAZA 5.0)

External stimuli response > pathogen > effector-triggered immunity (ETI) network > RIN4-RPM1 immune signalling > RPM1-interacting factor (RIN4) (5):
GWHGAORA012075, GWHGAORA050254, GWHGAORA037036, GWHGAORA023324, GWHGAORA020565

External stimuli response > pathogen > effector-triggered immunity (ETI) network > RIN4-RPM1 immune signalling > RIN4-regulatory factor (GCN4) (2):
- GWHGAORA028197
- GWHGAORA052969

Identifier: 26.9.2.2
Parent bin: External stimuli response > pathogen > effector-triggered immunity (ETI) network
Child terms with annotated genes: External stimuli response > pathogen > effector-triggered immunity (ETI) network > RIN4-RPM1 immune signalling > RPM1-interacting factor (RIN4) (5); External stimuli response > pathogen > effector-triggered immunity (ETI) network > RIN4-RPM1 immune signalling > RIN4-regulatory factor (GCN4) (2)
